A KEGG organism pathway
Organism: Chitinophaga agri (Prokaryotes > Bacteria > Bacteroidota > Chitinophaga)
Genes are placed on KEGG's reference pathway by orthology. The organism may not use every step.

## Genes
  eno (GWR21_21385): phosphopyruvate hydratase [K01689; EC 4.2.1.11]
  GWR21_12050: polyribonucleotide nucleotidyltransferase [K00962; EC 2.7.7.8]
  GWR21_03215: DEAD/DEAH box helicase [K11927; EC 5.6.2.7]
  GWR21_09320: DEAD/DEAH box helicase [K11927; EC 5.6.2.7]
  GWR21_16185: DEAD/DEAH box helicase [K11927; EC 5.6.2.7]
  GWR21_28010: DEAD/DEAH box helicase [K11927; EC 5.6.2.7]
  rnr (GWR21_05100): ribonuclease R [K12573; EC 3.1.13.1]
  GWR21_07515: DEAD/DEAH box helicase [K05592; EC 5.6.2.7]
  recQ (GWR21_19450): DNA helicase RecQ [K03654; EC 5.6.2.4]
  GWR21_21860: RecQ family ATP-dependent DNA helicase [K03654; EC 5.6.2.4]
  GWR21_20585: transcription termination factor Rho [K03628]
  rny (GWR21_15585): ribonuclease Y [K18682; EC 3.1.-.-]
  pfkA (GWR21_26870): 6-phosphofructokinase [K00850; EC 2.7.1.11]
  dnaK (GWR21_11650): molecular chaperone DnaK [K04043]
  groL (GWR21_10970): chaperonin GroEL [K04077; EC 5.6.1.7]
  ppk1 (GWR21_05040): polyphosphate kinase 1 [K00937; EC 2.7.4.1]
  ppk1 (GWR21_22460): polyphosphate kinase 1 [K00937; EC 2.7.4.1]
  GWR21_09985: HD domain-containing protein [K00974; EC 2.7.7.72, 3.1.3.-, 3.1.4.-]

This pathway is RNA degradation - Chitinophaga agri.
KEGG pathway chih03018
Class: Genetic Information Processing > Folding, sorting and degradation
